A KEGG organism pathway
Organism: Paenibacillus durus (Prokaryotes > Bacteria > Bacilli > Paenibacillus)
The steps and any description are KEGG's general ones. This genome's genes are matched to them by orthology.

Reaction sequence 1:
(1) alpha-D-Glucose => alpha-D-Glucose 6-phosphate. ATP + alpha-D-Glucose <=> ADP + alpha-D-Glucose 6-phosphate (R01786, EC 2.7.1.2). Catalysed by glucokinase: PDUR_00865.
(2) alpha-D-Glucose 6-phosphate <=> D-Fructose 6-phosphate (R13199, EC 5.3.1.9). Catalysed by glucose-6-phosphate isomerase: PDUR_07350.
(3) D-Fructose 6-phosphate => D-Fructose 1,6-bisphosphate. ATP + D-Fructose 6-phosphate <=> ADP + D-Fructose 1,6-bisphosphate (R00756, EC 2.7.1.11). Catalysed by 6-phosphofructokinase 1: PDUR_11035; 6-phosphofructokinase 2: PDUR_10475.
(4) D-Fructose 1,6-bisphosphate <=> Glycerone phosphate + D-Glyceraldehyde 3-phosphate (R01068, EC 4.1.2.13). Catalysed by fructose-bisphosphate aldolase, class II: PDUR_00610.
(5) Glycerone phosphate <=> D-Glyceraldehyde 3-phosphate. D-Glyceraldehyde 3-phosphate <=> Glycerone phosphate (R01015, EC 5.3.1.1). Catalysed by triosephosphate isomerase (TIM): tpiA (PDUR_00930).
(6) D-Glyceraldehyde 3-phosphate <=> 3-Phospho-D-glyceroyl phosphate. D-Glyceraldehyde 3-phosphate + Orthophosphate + NAD+ <=> 3-Phospho-D-glyceroyl phosphate + NADH + H+ (R01061, EC 1.2.1.12). Catalysed by glyceraldehyde 3-phosphate dehydrogenase (phosphorylating): PDUR_00920.
(7) 3-Phospho-D-glyceroyl phosphate <=> 3-Phospho-D-glycerate. ATP + 3-Phospho-D-glycerate <=> ADP + 3-Phospho-D-glyceroyl phosphate (R01512, EC 2.7.2.3). Catalysed by phosphoglycerate kinase: pgk (PDUR_00925).
(8) 3-Phospho-D-glycerate <=> 2-Phospho-D-glycerate. 2-Phospho-D-glycerate <=> 3-Phospho-D-glycerate (R01518, EC 5.4.2.11, 5.4.2.12). Catalysed by 2,3-bisphosphoglycerate-dependent phosphoglycerate mutase: PDUR_06755, gpmA (PDUR_21645); 2,3-bisphosphoglycerate-independent phosphoglycerate mutase: PDUR_00935.
(9) 2-Phospho-D-glycerate <=> Phosphoenolpyruvate. 2-Phospho-D-glycerate <=> Phosphoenolpyruvate + H2O (R00658, EC 4.2.1.11). Catalysed by enolase 1/2/3: eno (PDUR_00940).
(10) Phosphoenolpyruvate => Pyruvate. ATP + Pyruvate <=> ADP + Phosphoenolpyruvate (R00200, EC 2.7.1.40). Catalysed by pyruvate kinase: PDUR_09810.

Reaction sequence 2:
(1) Pyruvate + Thiamin diphosphate => 2-(alpha-Hydroxyethyl)thiamine diphosphate. Pyruvate + Thiamin diphosphate <=> 2-(alpha-Hydroxyethyl)thiamine diphosphate + CO2 (R00014, EC 1.2.4.1). Catalysed by pyruvate dehydrogenase E1 component subunit alpha: PDUR_15620; pyruvate dehydrogenase E1 component subunit beta: PDUR_15615.
(2) 2-(alpha-Hydroxyethyl)thiamine diphosphate + Enzyme N6-(lipoyl)lysine <=> [Dihydrolipoyllysine-residue acetyltransferase] S-acetyldihydrolipoyllysine + Thiamin diphosphate (R03270, EC 1.2.4.1). Catalysed by pyruvate dehydrogenase E1 component subunit alpha: PDUR_15620; pyruvate dehydrogenase E1 component subunit beta: PDUR_15615.
(3) [Dihydrolipoyllysine-residue acetyltransferase] S-acetyldihydrolipoyllysine <=> Acetyl-CoA + Enzyme N6-(dihydrolipoyl)lysine. Acetyl-CoA + Enzyme N6-(dihydrolipoyl)lysine <=> CoA + [Dihydrolipoyllysine-residue acetyltransferase] S-acetyldihydrolipoyllysine (R02569, EC 2.3.1.12). Catalysed by pyruvate dehydrogenase E2 component (dihydrolipoyllysine-residue acetyltransferase): PDUR_15610, PDUR_22490.
  Alternative to steps 1-3: Pyruvate => Acetyl-CoA. Pyruvate + CoA + NAD+ <=> Acetyl-CoA + CO2 + NADH + H+ (R00209, EC 1.2.1.104). Catalysed by pyruvate dehydrogenase E1 component subunit alpha: PDUR_15620; pyruvate dehydrogenase E1 component subunit beta: PDUR_15615; dihydrolipoyl dehydrogenase: PDUR_15605, PDUR_17970, PDUR_22485; pyruvate dehydrogenase E2 component (dihydrolipoyllysine-residue acetyltransferase): PDUR_15610, PDUR_22490. Alternatively: 2 Reduced ferredoxin + Acetyl-CoA + CO2 + 2 H+ <=> 2 Oxidized ferredoxin + Pyruvate + CoA (R01196, EC 1.2.7.1). Catalysed by pyruvate ferredoxin oxidoreductase alpha subunit: PDUR_16010; pyruvate ferredoxin oxidoreductase gamma subunit: PDUR_16015.
(4) Enzyme N6-(dihydrolipoyl)lysine <=> Enzyme N6-(lipoyl)lysine. Enzyme N6-(dihydrolipoyl)lysine + NAD+ <=> Enzyme N6-(lipoyl)lysine + NADH + H+ (R07618, EC 1.8.1.4). Catalysed by dihydrolipoyl dehydrogenase: PDUR_15605, PDUR_17970, PDUR_22485.

Further reactions:
  D-Fructose 1,6-bisphosphate => D-Fructose 6-phosphate. D-Fructose 1,6-bisphosphate + H2O <=> D-Fructose 6-phosphate + Orthophosphate (R00762, EC 3.1.3.11). Catalysed by fructose-1,6-bisphosphatase II: glpX (PDUR_06530).
  alpha-D-Glucose <=> beta-D-Glucose (R01602, EC 5.1.3.3). Catalysed by aldose 1-epimerase: PDUR_12875, PDUR_22400.
  beta-D-Glucose => beta-D-Glucose 6-phosphate. ATP + beta-D-Glucose <=> ADP + beta-D-Glucose 6-phosphate (R01600, EC 2.7.1.2). Catalysed by glucokinase: PDUR_00865.
  alpha-D-Glucose 6-phosphate <=> beta-D-Glucose 6-phosphate (R02739, EC 5.3.1.9). Catalysed by glucose-6-phosphate isomerase: PDUR_07350.
  alpha-D-Glucose 6-phosphate <=> beta-D-Fructose 6-phosphate (R02740, EC 5.3.1.9). Catalysed by glucose-6-phosphate isomerase: PDUR_07350.
  D-Glyceraldehyde 3-phosphate => 3-Phospho-D-glycerate. D-Glyceraldehyde 3-phosphate + NADP+ + H2O <=> 3-Phospho-D-glycerate + NADPH + H+ (R01058, EC 1.2.1.9). Catalysed by glyceraldehyde-3-phosphate dehydrogenase (NADP+): PDUR_05035.
  Pyruvate <=> Phosphoenolpyruvate. ATP + Pyruvate + Orthophosphate <=> AMP + Phosphoenolpyruvate + Diphosphate (R00206, EC 2.7.9.1). Catalysed by pyruvate, orthophosphate dikinase: PDUR_06555.
  Acetate => Acetyl-CoA. ATP + Acetate + CoA <=> AMP + Diphosphate + Acetyl-CoA (R00235, EC 6.2.1.1). Catalysed by acetyl-CoA synthetase: PDUR_05205, PDUR_12565.
  Acetaldehyde <=> Acetate. Acetaldehyde + NAD+ + H2O <=> Acetate + NADH + H+ (R00710, EC 1.2.1.3). Catalysed by aldehyde dehydrogenase (NAD+): PDUR_01820, PDUR_22930.
  (S)-Lactate <=> Pyruvate. (S)-Lactate + NAD+ <=> Pyruvate + NADH + H+ (R00703, EC 1.1.1.27). Catalysed by L-lactate dehydrogenase: ldh (PDUR_01970), PDUR_15255.
  Ethanol <=> Acetaldehyde. Ethanol + NADP+ <=> Acetaldehyde + NADPH + H+ (R00746, EC 1.1.1.2). Catalysed by alcohol dehydrogenase (NADP+): PDUR_02615.
  Ethanol <=> Acetaldehyde. Ethanol + NAD+ <=> Acetaldehyde + NADH + H+ (R00754, EC 1.1.1.1). Catalysed by acetaldehyde dehydrogenase / alcohol dehydrogenase: PDUR_18575; alcohol dehydrogenase: PDUR_13275.
  D-Glucose 1-phosphate <=> alpha-D-Glucose 6-phosphate (R00959, EC 5.4.2.2). Catalysed by phosphoglucomutase: PDUR_25370.
  D-Glucose => alpha-D-Glucose 6-phosphate. Protein N(pi)-phospho-L-histidine + D-Glucose <=> Protein histidine + alpha-D-Glucose 6-phosphate (R02738, EC 2.7.1.199). Catalysed by sugar PTS system EIIA component: PDUR_02190, PDUR_21220; glucose PTS system EIICBA or EIICB component: PDUR_09200, PDUR_12520.
  Salicin => Salicin 6-phosphate. Protein N(pi)-phospho-L-histidine + Salicin <=> Protein histidine + Salicin 6-phosphate (R04394, EC 2.7.1.-). Catalysed by sugar PTS system EIIA component: PDUR_02190, PDUR_21220.
  Arbutin => Arbutin 6-phosphate. Protein N(pi)-phospho-L-histidine + Arbutin <=> Protein histidine + Arbutin 6-phosphate (R05132, EC 2.7.1.-). Catalysed by sugar PTS system EIIA component: PDUR_02190, PDUR_21220.

Compounds on the reference map, across all species:
Pyruvate; Acetyl-CoA; D-Glucose; Acetate; Oxaloacetate; Thiamin diphosphate; Phosphoenolpyruvate; Acetaldehyde; D-Fructose 6-phosphate; D-Glucose 1-phosphate; Glycerone phosphate; D-Glyceraldehyde 3-phosphate; (S)-Lactate; 3-Phospho-D-glycerate; beta-D-Glucose; 3-Phospho-D-glyceroyl phosphate; alpha-D-Glucose; D-Fructose 1,6-bisphosphate; Ethanol; 2-Phospho-D-glycerate; alpha-D-Glucose 6-phosphate; 2,3-Bisphospho-D-glycerate; beta-D-Glucose 6-phosphate; Salicin; 2-(alpha-Hydroxyethyl)thiamine diphosphate; Arbutin; Arbutin 6-phosphate; Salicin 6-phosphate; Enzyme N6-(lipoyl)lysine; Enzyme N6-(dihydrolipoyl)lysine; [Dihydrolipoyllysine-residue acetyltransferase] S-acetyldihydrolipoyllysine

This pathway is Glycolysis / Gluconeogenesis - Paenibacillus durus.
KEGG pathway pdu00010
Class: Metabolism > Carbohydrate metabolism

Glycolysis is the process of converting glucose into pyruvate and generating small amounts of ATP (energy) and NADH (reducing power). It is a central pathway that produces important precursor metabolites: six-carbon compounds of glucose-6P and fructose-6P and three-carbon compounds of glycerone-P, glyceraldehyde-3P, glycerate-3P, phosphoenolpyruvate, and pyruvate. Acetyl-CoA, another important precursor metabolite, is produced by oxidative decarboxylation of pyruvate. When the enzyme genes of this pathway are examined in completely sequenced genomes, the reaction steps of three-carbon compounds from glycerone-P to pyruvate form a conserved core module, which is found in almost all organisms and which sometimes contains operon structures in bacterial genomes. Gluconeogenesis is a synthesis pathway of glucose from noncarbohydrate precursors. It is essentially a reversal of glycolysis with minor variations of alternative paths.

Modules complete in this genome:
  Glycolysis, core module involving three-carbon compounds (M00002)
  Glycolysis (Embden-Meyerhof pathway), glucose => pyruvate (M00001)
  Pyruvate oxidation, pyruvate => acetyl-CoA (M00307)

Related pathways:
  Citrate cycle (TCA cycle); Pentose phosphate pathway; Starch and sucrose metabolism; Pyruvate metabolism; Propanoate metabolism
